octaprenyl diphosphate biosynthesis

Organism: Phaseolus vulgaris
Source: CommonbeanCyc enzyme list, placed on PMN pathways by enzyme name (computationally predicted pathway/genome database)

Steps:
1. (2E,6E)-farnesyl diphosphate + 5 3-methylbut-3-en-1-yl diphosphate => all-trans-octaprenyl diphosphate + 5 diphosphate (EC 2.5.1.90; RXN-8992)
   enzyme: all-trans-octaprenyl-diphosphate synthase, encoded by Phvul.002G108500, Phvul.005G064200

Genes (2): Phvul.002G108500, Phvul.005G064200

Identifier: PWY-5783
Pathway class: All-trans Polyprenyl Diphosphate Biosynthesis
Linked pathways: all-trans-octaprenyl diphosphate -> demethylmenaquinol-8 biosynthesis I; (2E,6E)-farnesyl diphosphate -> trans, trans-farnesyl diphosphate biosynthesis; all-trans-octaprenyl diphosphate -> demethylmenaquinol-8 biosynthesis I -> ubiquinol-8 biosynthesis (early decarboxylation)
Evidence in the reference record: experimental

Summary (from the reference record of this pathway):
In this pathway multiple units of isopentenyl diphosphate (IPP) undergo a series of polymerizations to form a polyisoprenoid chain.

The sequential addition of isoprenyl units to (2E,6E)-farnesyl diphosphate is performed by polyprenyl diphosphate synthase enzymes such as the Escherichia coli enzyme octaprenyl diphosphate synthase.

Additional isoprenoid units are added to a maximal length that is determined by the specific enzyme. Most organisms generate polyprenyl chains of predominantly one length. Once completed, the polyprenyl chain is incorporated into other molecules, such as quinones. The enzyme that attaches the polyprenyl chain to the quinone precursor molecule does not have a preference towards a particular length. Thus, the length of the polyprenyl chain in the mature quinone molecule is determined by the predominant polyprenyl diphosphate synthase enzyme of the organism.

In most organisms there is one type of a predominant quinone, with a specific polyprenyl chain length. However, most organisms also have minor amounts of quinones with a different polyprenyl chain length. Quinones containing chains of 8 prenyl units are found in all kingdoms of life. They are particularly common among the Archaea (in the form of menaquinone-8) and the Enterobacteriaceae. For a review detailing the distribution of polyprenyl chain length in different bacteria, see [PMID 7022156].

In Escherichia coli K-12 the initial addition of two isoprenyl units to form (2E,6E)-farnesyl diphosphate is catalyzed by geranyl diphosphate synthase / farnesyl diphosphate synthase, encoded by ispA. Additional isoprenoid units are added sequentially to a maximal length of 8 units by octaprenyl diphosphate synthase, encoded by ispB.
